Coenzyme F420 biosynthesis in Streptomyces hawaiiensis

Class: Cofactor biosynthesis. Proteins placed by automatic annotation (unreviewed entries).

Member: 2-phospho-L-lactate transferase (EC 2.7.8.28). Genes: fbiA (CEB94_16540, A0A6G5REQ6)
  enolpyruvoyl-2-diphospho-5'-guanosine + 7,8-didemethyl-8-hydroxy-5-deazariboflavin = dehydro coenzyme F420-0 + GMP + H(+) [RHEA:27510]
Member: phosphoenolpyruvate guanylyltransferase (EC 2.7.7.105). Genes: cofC (CEB94_29110, A0A6G5RK51)
  phosphoenolpyruvate + GTP + H(+) = enolpyruvoyl-2-diphospho-5'-guanosine + diphosphate [RHEA:30519]
Member: coenzyme F420-0:L-glutamate ligase (EC 6.3.2.31); coenzyme F420-1:gamma-L-glutamate ligase (EC 6.3.2.34); dehydro coenzyme F420 reductase (EC 1.3.8.17). Genes: fbiB (CEB94_16545, A0A6G5RFD9)
  oxidized coenzyme F420-0 + GTP + L-glutamate = oxidized coenzyme F420-1 + GDP + phosphate + H(+) [RHEA:30555]
  oxidized coenzyme F420-1 + GTP + L-glutamate = oxidized coenzyme F420-2 + GDP + phosphate + H(+) [RHEA:30523]
  oxidized coenzyme F420-0 + FMN + H(+) = dehydro coenzyme F420-0 + FMNH2 [RHEA:60360]
